Coenzyme metabolism > FMN/FAD biosynthesis > riboflavin kinase
Lupinus albus, MapMan bin assignment (PLAZA 5.0)

Identifier: 7.10.9
Parent bin: Coenzyme metabolism > FMN/FAD biosynthesis

Genes assigned to this bin (2):
- Lalb_Chr09g0327381
- Lalb_Chr05g0218171
